A KEGG organism pathway
Organism: Eubacterium ventriosum (Prokaryotes > Bacteria > Clostridia > Eubacterium)
Derived from the reference map by orthology, which does not show that the pathway is active here.

## Reaction sequence 1 (genes listed for only part of it)
1) Phosphoenolpyruvate + D-Erythrose 4-phosphate => 2-Dehydro-3-deoxy-D-arabino-heptonate 7-phosphate. Phosphoenolpyruvate + D-Erythrose 4-phosphate + H2O <=> 2-Dehydro-3-deoxy-D-arabino-heptonate 7-phosphate + Orthophosphate (R01826, EC 2.5.1.54). Catalysed by 3-deoxy-7-phosphoheptulonate synthase: NQ558_08155.
2) 2-Dehydro-3-deoxy-D-arabino-heptonate 7-phosphate => 3-Dehydroquinate. 2-Dehydro-3-deoxy-D-arabino-heptonate 7-phosphate <=> 3-Dehydroquinate + Orthophosphate (R03083, EC 4.2.3.4). Catalysed by 3-dehydroquinate synthase: aroB (NQ558_08630).
3) 3-Dehydroquinate <=> 3-Dehydroshikimate. Reaction R03084. No gene is listed for this step.
4) 3-Dehydroshikimate <=> Shikimate. Reaction R02413. No gene is listed for this step.
5) Shikimate => Shikimate 3-phosphate. ATP + Shikimate <=> ADP + Shikimate 3-phosphate (R02412, EC 2.7.1.71). Catalysed by shikimate kinase: NQ558_05520.
6) Shikimate 3-phosphate <=> 5-O-(1-Carboxyvinyl)-3-phosphoshikimate. Reaction R03460. No gene is listed for this step.
7) 5-O-(1-Carboxyvinyl)-3-phosphoshikimate => Chorismate. 5-O-(1-Carboxyvinyl)-3-phosphoshikimate <=> Chorismate + Orthophosphate (R01714, EC 4.2.3.5). Catalysed by chorismate synthase: aroC (NQ558_09255).

## Further reactions
- Indoleglycerol phosphate <=> L-Tryptophan. L-Serine + Indoleglycerol phosphate <=> L-Tryptophan + D-Glyceraldehyde 3-phosphate + H2O (R02722, EC 4.2.1.20). Catalysed by tryptophan synthase alpha chain: trpA (NQ558_07720); tryptophan synthase beta chain: trpB (NQ558_07715).
- Phenylpyruvate <=> L-Phenylalanine. L-Phenylalanine + 2-Oxoglutarate <=> Phenylpyruvate + L-Glutamate (R00694, EC 2.6.1.1, 2.6.1.9). Catalysed by histidinol-phosphate aminotransferase: hisC (NQ558_11825); aspartate aminotransferase: NQ558_07030.
- 3-(4-Hydroxyphenyl)pyruvate <=> L-Tyrosine. L-Tyrosine + 2-Oxoglutarate <=> 3-(4-Hydroxyphenyl)pyruvate + L-Glutamate (R00734, EC 2.6.1.1, 2.6.1.9). Catalysed by histidinol-phosphate aminotransferase: hisC; aspartate aminotransferase: NQ558_07030.
- Indoleglycerol phosphate <=> Indole. Indoleglycerol phosphate <=> Indole + D-Glyceraldehyde 3-phosphate (R02340, EC 4.2.1.20). Catalysed by tryptophan synthase alpha chain: trpA; tryptophan synthase beta chain: trpB.
- Indole => L-Tryptophan. L-Serine + Indole <=> L-Tryptophan + H2O (R00674, EC 4.2.1.20). Catalysed by tryptophan synthase alpha chain: trpA; tryptophan synthase beta chain: trpB.

The pathway described above: Phenylalanine, tyrosine and tryptophan biosynthesis - Eubacterium ventriosum
KEGG pathway evn00400
Class: Metabolism > Amino acid metabolism
